# Methane metabolism - Natronomonas moolapensis
KEGG pathway nmo00680
Organism: Natronomonas moolapensis (Prokaryotes > Archaea > Methanobacteriota > Natronomonas)
The steps and any description are KEGG's general ones. This genome's genes are matched to them by orthology.
Class: Metabolism > Energy metabolism

Methane is metabolized principally by methanotrophs and methanogens in the global carbon cycle. Methanotrophs consume methane as the only source of carbon, while methanogens produce methane as a metabolic byproduct. Methylotrophs, which are microorganisms that can obtain energy for growth by oxidizing one-carbon compounds, such as methanol and methane, are situated between methanotrophs and methanogens. Methanogens can obtain energy for growth by converting a limited number of substrates to methane under anaerobic conditions. Three types of methanogenic pathways are known: CO2 to methane, methanol to methane, and acetate to methane. Methanogens use 2-mercaptoethanesulfonate (CoM; coenzyme M) as the terminal methyl carrier in methanogenesis and have four enzymes for CoM biosynthesis. Coenzyme B-Coenzyme M heterodisulfide reductase (Hdr), requiring for the final reaction steps of methanogenic pathway, is divided into two types: cytoplasmic HdrABC in most methanogens and membrane-bound HdrED in Methanosarcina species. In methanotrophs and methyltrophs methane is oxidized to form formaldehyde, which is at the diverging point for further oxidation to CO2 for energy source and assimilation for biosynthesis. There are three pathways that convert formaldehyde to C2 or C3 compounds: serine pathway, ribulose monophosphate pathway, and xylulose monophosphate pathway. The first two pathways are found in prokaryotes and the third is found in yeast. As a special case of methylotrophs, various amines can be used as carbon sources in trimethylamine metabolism.

F420 biosynthesis, archaea (module M00378, complete in this genome)
(1) 5-Amino-6-(1-D-ribitylamino)uracil => 5-Amino-5-(4-hydroxybenzyl)-6-(D-ribitylimino)-5,6-dihydrouracil. 5-Amino-6-(1-D-ribitylamino)uracil + L-Tyrosine + S-Adenosyl-L-methionine <=> 5-Amino-5-(4-hydroxybenzyl)-6-(D-ribitylimino)-5,6-dihydrouracil + Iminoglycine + L-Methionine + 5'-Deoxyadenosine (R12161, EC 2.5.1.147). Catalysed by 5-amino-6-(D-ribitylamino)uracil---L-tyrosine 4-hydroxyphenyl transferase: cofH (Nmlp_3320).
(2) 5-Amino-5-(4-hydroxybenzyl)-6-(D-ribitylimino)-5,6-dihydrouracil => 7,8-Didemethyl-8-hydroxy-5-deazariboflavin. 5-Amino-5-(4-hydroxybenzyl)-6-(D-ribitylimino)-5,6-dihydrouracil + S-Adenosyl-L-methionine <=> 7,8-Didemethyl-8-hydroxy-5-deazariboflavin + Ammonia + L-Methionine + 5'-Deoxyadenosine (R12162, EC 4.3.1.32). Catalysed by 7,8-didemethyl-8-hydroxy-5-deazariboflavin synthase: cofG (Nmlp_2441).
(3) New starting compound: (2S)-2-Phospholactate => (2S)-Lactyl-2-diphospho-5'-guanosine. (2S)-2-Phospholactate + GTP <=> (2S)-Lactyl-2-diphospho-5'-guanosine + Diphosphate (R09397, EC 2.7.7.68). Catalysed by 2-phospho-L-lactate/phosphoenolpyruvate guanylyltransferase: cofC (Nmlp_2440).
(4) (2S)-Lactyl-2-diphospho-5'-guanosine + 7,8-Didemethyl-8-hydroxy-5-deazariboflavin => Coenzyme F420-0. 7,8-Didemethyl-8-hydroxy-5-deazariboflavin + (2S)-Lactyl-2-diphospho-5'-guanosine <=> Coenzyme F420-0 + GMP (R09398, EC 2.7.8.28). Catalysed by LPPG:FO 2-phospho-L-lactate transferase: cofD (Nmlp_3454).
(5) Coenzyme F420-0 => Coenzyme F420-1. Coenzyme F420-0 + GTP + L-Glutamate <=> Coenzyme F420-1 + GDP + Orthophosphate (R09399, EC 6.3.2.31). Catalysed by coenzyme F420-0:L-glutamate ligase / coenzyme F420-1:gamma-L-glutamate ligase: cofE (Nmlp_1134).
(6) Coenzyme F420-1 => Coenzyme F420. Coenzyme F420-1 + GTP + L-Glutamate <=> Coenzyme F420 + GDP + Orthophosphate (R09400, EC 6.3.2.34). Catalysed by coenzyme F420-0:L-glutamate ligase / coenzyme F420-1:gamma-L-glutamate ligase: cofE.

Formaldehyde assimilation, serine pathway (module M00346, partly present)
(1) Glycine => L-Serine. 5,10-Methylenetetrahydrofolate + Glycine + H2O <=> Tetrahydrofolate + L-Serine (R00945, EC 2.1.2.1). Catalysed by glycine hydroxymethyltransferase: glyA (Nmlp_3079).
(2) L-Serine => Hydroxypyruvate. Reaction R00588. No gene is listed for this step.
(3) Hydroxypyruvate => D-Glycerate. Reaction R01388. No gene is listed for this step.
(4) D-Glycerate => 2-Phospho-D-glycerate. D-Glycerate + ATP <=> 2-Phospho-D-glycerate + ADP (R08572, EC 2.7.1.165). Catalysed by glycerate 2-kinase: Nmlp_1665.
(5) 2-Phospho-D-glycerate <=> Phosphoenolpyruvate. 2-Phospho-D-glycerate <=> Phosphoenolpyruvate + H2O (R00658, EC 4.2.1.11). Catalysed by enolase 1/2/3: eno (Nmlp_2746).
(6) Phosphoenolpyruvate => Oxaloacetate. Orthophosphate + Oxaloacetate <=> H2O + Phosphoenolpyruvate + CO2 (R00345, EC 4.1.1.31). Catalysed by phosphoenolpyruvate carboxylase: ppc (Nmlp_1869).
(7) Oxaloacetate => (S)-Malate. (S)-Malate + NAD+ <=> Oxaloacetate + NADH + H+ (R00342, EC 1.1.1.37). Catalysed by malate dehydrogenase: mdh (Nmlp_3935).
(8) (S)-Malate => L-Malyl-CoA. Reaction R01256. No gene is listed for this step.
(9) L-Malyl-CoA => Glyoxylate. Reaction R00473. No gene is listed for this step.
(10) Glyoxylate => Glycine. Reaction R00588. No gene is listed for this step.

Serine biosynthesis, glycerate-3P => serine (module M00020, partly present)
(1) 3-Phospho-D-glycerate => 3-Phosphonooxypyruvate. 3-Phospho-D-glycerate + NAD+ <=> 3-Phosphonooxypyruvate + NADH + H+ (R01513, EC 1.1.1.95). Catalysed by D-3-phosphoglycerate dehydrogenase / 2-oxoglutarate reductase: serA1 (Nmlp_1421), serA3 (Nmlp_2209).
(2) 3-Phosphonooxypyruvate => O-Phospho-L-serine. Reaction R04173. No gene is listed for this step.
(3) O-Phospho-L-serine => L-Serine. O-Phospho-L-serine + H2O <=> L-Serine + Orthophosphate (R00582, EC 3.1.3.3). Catalysed by phosphoserine phosphatase: serB (Nmlp_1420).

Further reactions
* 5-Formyl-5,6,7,8-tetrahydromethanopterin <=> 5,10-Methenyltetrahydromethanopterin. 5,10-Methenyltetrahydromethanopterin + H2O <=> 5-Formyl-5,6,7,8-tetrahydromethanopterin + H+ (R03464, EC 3.5.4.27). Catalysed by methenyltetrahydromethanopterin cyclohydrolase: mch (Nmlp_2018).
* 5,10-Methylenetetrahydromethanopterin => 5-Methyl-5,6,7,8-tetrahydromethanopterin. 5,10-Methylenetetrahydromethanopterin + Reduced coenzyme F420 <=> 5-Methyl-5,6,7,8-tetrahydromethanopterin + Coenzyme F420 (R04464, EC 1.5.98.2). Catalysed by 5,10-methylenetetrahydromethanopterin reductase: mer (Nmlp_1133).
* Coenzyme M 7-mercaptoheptanoylthreonine-phosphate heterodisulfide => Coenzyme B + Coenzyme M. Coenzyme B + Coenzyme M + 2 Reduced ferredoxin + 2 CO2 + 2 H+ <=> Coenzyme M 7-mercaptoheptanoylthreonine-phosphate heterodisulfide + 2 Oxidized ferredoxin + 2 Formate (R11944, EC 1.8.98.6). Catalysed by formate dehydrogenase (coenzyme F420) alpha subunit: fdhA (Nmlp_2714).
* Acetate <=> Acetyl-CoA. ATP + Acetate + CoA <=> AMP + Diphosphate + Acetyl-CoA (R00235, EC 6.2.1.1). Catalysed by acetyl-CoA synthetase: acs1 (Nmlp_3127), acs4 (Nmlp_3685), acs3 (Nmlp_3687).
* L-Tyrosine => Tyramine. L-Tyrosine <=> Tyramine + CO2 (R00736, EC 4.1.1.25). Catalysed by tyrosine decarboxylase / aspartate 1-decarboxylase: mfnA (Nmlp_3238).
* (2R)-3-Sulfolactate => 3-Sulfopyruvate. (2R)-3-Sulfolactate + NAD+ <=> 3-Sulfopyruvate + NADH + H+ (R07136, EC 1.1.1.37). Catalysed by malate dehydrogenase: mdh.
* Glycerone phosphate <=> D-Fructose 1,6-bisphosphate. D-Fructose 1,6-bisphosphate <=> Glycerone phosphate + D-Glyceraldehyde 3-phosphate (R01068, EC 4.1.2.13). Catalysed by fructose-bisphosphate aldolase, class I: fba1 (Nmlp_2892); fructose-bisphosphate aldolase / 2-amino-3,7-dideoxy-D-threo-hept-6-ulosonate synthase: fba2 (Nmlp_1197).
* D-Fructose 1,6-bisphosphate => D-Fructose 6-phosphate. D-Fructose 1,6-bisphosphate + H2O <=> D-Fructose 6-phosphate + Orthophosphate (R00762, EC 3.1.3.11). Catalysed by fructose-1,6-bisphosphatase I: fbp (Nmlp_2893).
* L-Serine => 5,10-Methylenetetrahydromethanopterin. L-Serine + 5,6,7,8-Tetrahydromethanopterin <=> 5,10-Methylenetetrahydromethanopterin + Glycine + H2O (R09099, EC 2.1.2.1). Catalysed by glycine hydroxymethyltransferase: glyA.
* 2-Phospho-D-glycerate <=> 3-Phospho-D-glycerate (R01518, EC 5.4.2.11, 5.4.2.12). Catalysed by 2,3-bisphosphoglycerate-independent phosphoglycerate mutase: gpmI (Nmlp_2202); 2,3-bisphosphoglycerate-dependent phosphoglycerate mutase: Nmlp_3776.
* Phosphoenolpyruvate => Enolpyruvoyl-2-diphospho-5'-guanosine. Phosphoenolpyruvate + GTP <=> Enolpyruvoyl-2-diphospho-5'-guanosine + Diphosphate (R12646, EC 2.7.7.105). Catalysed by 2-phospho-L-lactate/phosphoenolpyruvate guanylyltransferase: cofC.
* Enolpyruvoyl-2-diphospho-5'-guanosine + 7,8-Didemethyl-8-hydroxy-5-deazariboflavin => Dehydro coenzyme F420-0. Enolpyruvoyl-2-diphospho-5'-guanosine + 7,8-Didemethyl-8-hydroxy-5-deazariboflavin <=> GMP + Dehydro coenzyme F420-0 (R12648, EC 2.7.8.28). Catalysed by LPPG:FO 2-phospho-L-lactate transferase: cofD.
* Formate => CO2. Formate + Coenzyme F420 <=> CO2 + Reduced coenzyme F420 (R10797, EC 1.17.98.3). Catalysed by formate dehydrogenase (coenzyme F420) alpha subunit: fdhA.
* Acetyl-CoA => Pyruvate. 2 Reduced ferredoxin + Acetyl-CoA + CO2 + 2 H+ <=> 2 Oxidized ferredoxin + Pyruvate + CoA (R01196, EC 1.2.7.1). Catalysed by pyruvate ferredoxin oxidoreductase alpha subunit: porA (Nmlp_3265); pyruvate ferredoxin oxidoreductase beta subunit: porB (Nmlp_3264).
* Pyruvate => Phosphoenolpyruvate. ATP + Pyruvate + H2O <=> AMP + Phosphoenolpyruvate + Orthophosphate (R00199, EC 2.7.9.2). Catalysed by pyruvate, water dikinase: ppsA (Nmlp_3237).

Modules complete in this genome
* F420 biosynthesis, archaea (M00378)
